Pathway: Exopolysaccharide biosynthesis - Paraoerskovia sediminicola
KEGG pathway psek00543
Organism: Paraoerskovia sediminicola (Prokaryotes > Bacteria > Actinomycetota > Paraoerskovia)
Derived from the reference map by orthology, which does not show that the pathway is active here.
Class: Metabolism > Glycan biosynthesis and metabolism

Extracellular polysaccharides or exopolysaccharides (EPS) are diverse macromolecules synthesized by microorganisms and secreted into the surrounding environment. Major parts of biofilms for bacterial communities are formed by exopolysaccharides, such as colonic acid, alginate, Psl polysaccharide, poly-N-acetyl-glucosamine and vibrio polysaccharide. Other examples of EPSs include amylovoran and stewartan in plant-pathogenic bacteria, as well as industrially used xanthan.

Genes:
* GCM125_20390: glycosyltransferase WbuB [K03208]
* GCM125_20430: colanic acid biosynthesis acetyltransferase WcaF [K03818; EC 2.3.1.-]
* GCM125_22570: undecaprenyl-phosphate alpha-N-acetylglucosaminyl 1-phosphate transferase [K02851; EC 2.7.8.33, 2.7.8.35]
* GCM125_00300: serine acetyltransferase [K00640; EC 2.3.1.30]
* GCM125_32990: serine acetyltransferase [K00640; EC 2.3.1.30]
* GCM125_21820: hypothetical protein [K13665]
